Mea1
Organism: Mus musculus (translated from human by orthology)
Evidence: text mining, prediction, high-throughput screens or automatic expansion of pathway diagrams; not curated as such by hand
Identifier: Q64327
Protein name: Male-enhanced antigen 1

Text-mined or predicted regulation:
- E2f4 (Transcription factor E2F4) regulates transcription of Mea1 [HTRIdb, PAZAR, DoRothEA confidence D; PMID 17531812]
- Transcription factors without a cited paper, each regulates transcription of Mea1: Egr1, Ets1, Tfap2c, Znf263 [PAZAR, DoRothEA confidence D]